MapMan bin: Protein homeostasis > ubiquitin-proteasome system > ubiquitin-fold protein deconjugation > SUMO deconjugation > protease (ELS)
Species: Olea europaea
Database: MapMan bin assignment (PLAZA 5.0)
Identifier: 19.2.3.2.1
Parent bin: Protein homeostasis > ubiquitin-proteasome system > ubiquitin-fold protein deconjugation > SUMO deconjugation

Genes assigned to this bin (1):
- Oeu035678.1
